Organism: Cucumis sativus
Source: MapMan bin assignment (MapMan store resource 536)

Genes assigned to this bin (4):
csav3_2g006860, csav3_2g007200, csav3_4g023330, csav3_6g022590

MapMan bin: Protein translocation > nucleus > nucleocytoplasmic transport > cargo adaptor activities > cargo adaptor protein (IMP-alpha)
Identifier: 23.5.2.2.1
Parent bin: Protein translocation > nucleus > nucleocytoplasmic transport > cargo adaptor activities
